Organism: Mobilicoccus pelagius NBRC 104925. Proteins placed by automatic annotation (unreviewed entries).

Sub-pathway: D-fructose 6-phosphate from N-acetylneuraminate
Step 5 of 5: glucosamine-6-phosphate deaminase (EC 3.5.99.6). Genes: nagB (MOPEL_135_01330, H5UVY7)
  alpha-D-glucosamine 6-phosphate + H2O = beta-D-fructose 6-phosphate + NH4(+) [RHEA:12172]

Pathway: N-acetylneuraminate degradation (amino-sugar metabolism) in Mobilicoccus pelagius NBRC 104925.
